Mismatch repair - Marinomonas arctica
KEGG pathway mard03430
Organism: Marinomonas arctica (Prokaryotes > Bacteria > other Gammaproteobacteria > Marinomonas)
The steps and any description are KEGG's general ones. This genome's genes are matched to them by orthology.
Class: Genetic Information Processing > Replication and repair

Genes
- mutS (IBG28_17440): DNA mismatch repair protein MutS [K03555]
- mutL (IBG28_12020): DNA mismatch repair endonuclease MutL [K03572]
- IBG28_11140: ATP-dependent helicase [K03657; EC 5.6.2.4]
- uvrD (IBG28_20840): DNA helicase II [K03657; EC 5.6.2.4]
- sbcB (IBG28_08875): exodeoxyribonuclease I [K01141; EC 3.1.11.1]
- IBG28_19620: exodeoxyribonuclease VII large subunit [K03601; EC 3.1.11.6]
- IBG28_04545: exodeoxyribonuclease VII small subunit [K03602; EC 3.1.11.6]
- recJ (IBG28_17585): single-stranded-DNA-specific exonuclease RecJ [K07462; EC 3.1.-.-]
- ssb (IBG28_19870): single-stranded DNA-binding protein [K03111]
- dnaE (IBG28_05240): DNA polymerase III subunit alpha [K02337; EC 2.7.7.7]
- dnaN (IBG28_00010): DNA polymerase III subunit beta [K02338; EC 2.7.7.7]
- dnaX (IBG28_11490): DNA polymerase III subunit gamma/tau [K02343; EC 2.7.7.7]
- holA (IBG28_07280): DNA polymerase III subunit delta [K02340; EC 2.7.7.7]
- holB (IBG28_09805): DNA polymerase III subunit delta' [K02341; EC 2.7.7.7]
- dnaQ (IBG28_13060): DNA polymerase III subunit epsilon [K02342; EC 2.7.7.7]
- IBG28_18745: 3'-5' exonuclease [K02342; EC 2.7.7.7]
- IBG28_20345: 3'-5' exonuclease [K02342; EC 2.7.7.7]
- ligA (IBG28_14835): NAD-dependent DNA ligase LigA [K01972; EC 6.5.1.2]
